# Cfap263
Organism: Mus musculus (translated from human by orthology)
Identifier: Q8C5T8
Protein name: Cilia- and flagella-associated protein 263

Regulation collected from pathway and interaction resources:
E2f4 (Transcription factor E2F4) regulates transcription of Cfap263 [HTRIdb; PMID 17531812]
Binding partners, no direction known: Git1 [HPRD, SPIKE; PMID 16169070, 17145710]; Hap1 [HPRD, SPIKE; PMID 16169070, 17145710]; Immt [HPRD, SPIKE; PMID 16169070, 17145710]; Pfn2 [HPRD, SPIKE; PMID 16169070, 17145710]